RNA processing > organelle machinery > plastidial mRNA stabilisation > ribonucleoprotein (CP29)
Olea europaea, MapMan bin assignment (PLAZA 5.0)

Identifier: 16.11.2.1
Parent bin: RNA processing > organelle machinery > plastidial mRNA stabilisation

Genes assigned to this bin (2):
- Oeu001359.1
- Oeu045207.1
